Pathway: Cationic antimicrobial peptide (CAMP) resistance - Petrocella atlantisensis
KEGG pathway cbar01503
Organism: Petrocella atlantisensis (Prokaryotes > Bacteria > Clostridia > Petrocella)
Derived from the reference map by orthology, which does not show that the pathway is active here.
Class: Human Diseases > Drug resistance: antimicrobial

## Genes
  PATL70BA_1519: conserved exported protein of unknown function [K01448; EC 3.5.1.28]
  htrB (PATL70BA_0951): Serine protease Do-like HtrB [K04771; EC 3.4.21.107]
  PATL70BA_2060: Multidrug ABC transporter [K18138]
